L-arginine biosynthesis in Marinobacter profundi

Class: Amino-acid biosynthesis. Proteins placed by automatic annotation (unreviewed entries).

Sub-pathway: N(2)-acetyl-L-ornithine from L-glutamate
Step 1 of 4: amino-acid N-acetyltransferase (EC 2.3.1.1). Genes: argA (CLH61_14475, A0A2G1UI68)
  L-glutamate + acetyl-CoA = N-acetyl-L-glutamate + CoA + H(+) [RHEA:24292]
Step 1 of 4: amino-acid N-acetyltransferase (EC 2.3.1.1); glutamate N-acetyltransferase (EC 2.3.1.35). Genes: argJ (CLH61_11800, A0A2G1UKK5)
  L-glutamate + acetyl-CoA = N-acetyl-L-glutamate + CoA + H(+) [RHEA:24292]
  N(2)-acetyl-L-ornithine + L-glutamate = N-acetyl-L-glutamate + L-ornithine [RHEA:15349]
Step 2 of 4: acetylglutamate kinase (EC 2.7.2.8). Genes: argB (CLH61_14460, A0A2G1UHY8)
  N-acetyl-L-glutamate + ATP = N-acetyl-L-glutamyl 5-phosphate + ADP [RHEA:14629]
Step 3 of 4: N-acetyl-gamma-glutamyl-phosphate reductase (EC 1.2.1.38). Genes: argC (CLH61_13195, A0A2G1UJY5)
  N-acetyl-L-glutamate 5-semialdehyde + phosphate + NADP(+) = N-acetyl-L-glutamyl 5-phosphate + NADPH + H(+) [RHEA:21588]
Step 4 of 4: acetylornithine transaminase (EC 2.6.1.11). Genes: argD (CLH61_05900, A0A2G1UMF8)
  N(2)-acetyl-L-ornithine + 2-oxoglutarate = N-acetyl-L-glutamate 5-semialdehyde + L-glutamate [RHEA:18049]

Sub-pathway: carbamoyl phosphate from bicarbonate
Step 1 of 1: carbamoyl-phosphate synthase (glutamine-hydrolyzing) (EC 6.3.5.5). Genes: carA (CLH61_05710, A0A2G1UMD1)
  hydrogencarbonate + L-glutamine + 2 ATP + H2O = carbamoyl phosphate + L-glutamate + 2 ADP + phosphate + 2 H(+) [RHEA:18633]
  L-glutamine + H2O = L-glutamate + NH4(+) [RHEA:15889]
Step 1 of 1: carbamoyl-phosphate synthase (glutamine-hydrolyzing) (EC 6.3.5.5); carbamoyl-phosphate synthase (ammonia) (EC 6.3.4.16). Genes: carB (CLH61_05715, A0A2G1UMF7)
  hydrogencarbonate + L-glutamine + 2 ATP + H2O = carbamoyl phosphate + L-glutamate + 2 ADP + phosphate + 2 H(+) [RHEA:18633]
  hydrogencarbonate + NH4(+) + 2 ATP = carbamoyl phosphate + 2 ADP + phosphate + 2 H(+) [RHEA:18029]

Sub-pathway: L-arginine from L-ornithine and carbamoyl phosphate
Step 2 of 3: argininosuccinate synthase (EC 6.3.4.5). Genes: argG (CLH61_00475, A0A2G1URI0)
  L-citrulline + L-aspartate + ATP = 2-(N(omega)-L-arginino)succinate + AMP + diphosphate + H(+) [RHEA:10932]
Step 3 of 3: argininosuccinate lyase (EC 4.3.2.1). Genes: argH (CLH61_12685, A0A2G1UJD5)
  2-(N(omega)-L-arginino)succinate = fumarate + L-arginine [RHEA:24020]
